A KEGG organism pathway
Organism: Chryseobacterium scophthalmum (Prokaryotes > Bacteria > Bacteroidota > Chryseobacterium)
Genes are placed on KEGG's reference pathway by orthology. The organism may not use every step.
Only part of this genome's gene assignments is listed here.

[Genes]
  htpG (ACLB9Y_01635): molecular chaperone HtpG [K04079]

This pathway is Protein processing in endoplasmic reticulum - Chryseobacterium scophthalmum.
KEGG pathway csco04141
Class: Genetic Information Processing > Folding, sorting and degradation
